Reactions with no subsystem in Desulfovibrio putealis DSM 16056
Subsystem of EMBL GEMs Desulfovibrio putealis DSM 16056, a genome-scale metabolic model of Desulfovibrio putealis DSM 16056. It holds 16 reactions and 15 genes.

- NAD+ + 1-Propanol ⇌ H+ + NADH + Propanal in the cytosol. Alcohol dehydrogenase (propanol) (EC 1.1.1.202), encoded by WP_027189950.1 or WP_027190105.1.
- Arsenate + Reduced thioredoxin → Arsenite + H2O + Oxidized thioredoxin in the cytosol. Arsenate reductase (thioredoxin) (EC 1.20.4.4), encoded by WP_027190560.1.
- L-Glutamate + Mercaptopyruvate → 2-Oxoglutarate + L-Cysteine in the cytosol. Cysteine transaminase irreversible (EC 2.6.1.3), encoded by WP_027189744.1.
- 2 Reduced glutathione + S-Sulfo-L-cysteine ⇌ L-Cysteine + Oxidized glutathione + H+ + Sulfite in the cytosol. SCYSSL, no gene assigned.
- 0.000215957 10-Formyltetrahydrofolate + 0.497466 L-Alanine + 0.000215957 S-Adenosyl-L-methionine + 0.286451 L-Arginine + 0.233442 L-Asparagine + 0.233442 L-Aspartate + 52.4155 ATP + 0.00504062 Calcium + 0.00504062 Chloride + 0.000557809 CoA + 9.68419e-05 Co2+ + 0.129292 CTP + 0.000686609 Cu2+ + 0.0886878 L-Cysteine + 0.0253397 DATP + 0.0261638 DCTP + 0.0261638 DGTP + 0.0253397 DTTP + 0.000215957 FAD + 0.00650293 Fe2+ + 0.00756142 Fe3+ + 0.254849 L-Glutamine + 0.254849 L-Glutamate + 0.59329 Glycine + 0.208303 GTP + 47.0666 H2O + 0.0917461 L-Histidine + 0.281354 L-Isoleucine + 0.189029 Potassium + 0.436303 L-Leucine + 0.332324 L-Lysine + 0.148832 L-Methionine + 0.00840103 Magnesium + 0.000215957 5,10-Methylenetetrahydrofolate + 0.000669178 Mn2+ + 9.68419e-05 Menaquinol 8 + 0.00177318 NAD+ + 0.000432883 NADP+ + 0.179414 L-Phenylalanine + 0.214074 L-Proline + 0.000215957 Pyridoxal 5'-phosphate + 0.000215957 Riboflavin + 0.208977 L-Serine + 0.004201 Sulfate + 0.000215957 5,6,7,8-Tetrahydrofolate + 0.000215957 Thiamine diphosphate + 0.245675 L-Threonine + 0.0550478 L-Tryptophan + 0.133541 L-Tyrosine + 0.0968419 Undecaprenyl-diphospho-N-acetylmuramoyl-(N-acetylglucosamine)-L-ala-D-glu-meso-2,6-diaminopimeloyl-D-ala-D-ala + 0.139553 UTP + 0.409798 L-Valine + 0.000330231 Zinc → 52.2462 ADP + 52.2462 H+ + 52.242 Phosphate + 0.749462 Diphosphate in the cytosol. Biomass reaction, no gene assigned.
- H+ + Bicarbonate ⇌ Carbonic acid in the cytosol. Carboxylic acid dissociation, no gene assigned.
- 5-Formamido-1-(5-phospho-D-ribosyl)imidazole-4-carboxamide → H2O + IMP in the cytosol. IMP cyclohydrolase (EC 3.5.4.10), encoded by WP_027192266.1.
- (S)-2-Acetolactate + H+ + NADPH → (R)-2,3-Dihydroxy-3-methylbutanoate + NADP+ in the cytosol. Acetohydroxy acid isomeroreductase (EC 1.1.1.86), encoded by WP_027190111.1.
- Nicotinate D-ribonucleotide + Diphosphate ⇌ H+ + Nicotinate + 5-Phospho-alpha-D-ribose 1-diphosphate in the cytosol. Nicotinate phosphoribosyltransferase, no gene assigned.
- 3-Phospho-D-glyceroyl phosphate + ADP ⇌ 3-Phospho-D-glycerate + ATP in the cytosol. Phosphoglycerate kinase, encoded by WP_043645307.1.
- 3-Phospho-D-glycerate ⇌ D-Glycerate 2-phosphate in the cytosol. Phosphoglycerate mutase (EC 5.4.2.12), encoded by WP_027192547.1.
- Acetaldehyde + H2O + Ferredoxin (oxidized form 4:2) → Acetate + 3 H+ + Ferredoxin (reduced form 4:2) in the cytosol. Acetaldehyde:ferredoxin oxidoreductase, encoded by WP_027192072.1.
- H+ + NADH + 2 NADP+ + Ferredoxin (reduced form 4:2) → NAD+ + 2 NADPH + Ferredoxin (oxidized form 4:2) in the cytosol. Ferredoxin : nadp reductase, encoded by WP_027189613.1.
- 2 S-Adenosyl-L-methionine + Coproporphyrinogen III + 2 NADPH + 2 Ferredoxin (oxidized form 4:2) → 2 CO2 + 2 5'-Deoxyadenosine + 2 H+ + 2 L-Methionine + 2 NADP+ + Protoporphyrinogen IX + 2 Ferredoxin (reduced form 4:2) in the cytosol. Oxygen Independent coproporphyrinogen-III oxidase, encoded by WP_043646501.1.
- 16 ATP + 16 H2O + 4 Ferredoxin (reduced form 4:2) + Nitrogen → 16 ADP + 6 H+ + H2 + 2 Ammonium + 16 Phosphate + 4 Ferredoxin (oxidized form 4:2) in the cytosol. Nitrogenase, encoded by WP_027191105.1 and WP_027192254.1 and WP_043646750.1.
- CoA + Pyruvate + Ferredoxin (oxidized form 4:2) ⇌ Acetyl-CoA + CO2 + H+ + Ferredoxin (reduced form 4:2) in the cytosol. Pyruvate synthase, encoded by WP_027190164.1.

Genes: WP_027189950.1, WP_027190105.1, WP_027192072.1, WP_027190560.1, WP_043646501.1, WP_027189744.1, WP_027189613.1, WP_027192266.1, WP_027190111.1, WP_027191105.1, WP_027192254.1, WP_043646750.1, WP_043645307.1, WP_027192547.1, WP_027190164.1